Xylene degradation - Acinetobacter venetianus
KEGG pathway avz00622
Organism: Acinetobacter venetianus (Prokaryotes > Bacteria > other Gammaproteobacteria > Acinetobacter)
Genes are placed on KEGG's reference pathway by orthology. The organism may not use every step.
Only part of this genome's gene assignments is listed here.
Class: Metabolism > Xenobiotics biodegradation and metabolism

[Benzoate degradation, benzoate => catechol / methylbenzoate => methylcatechol (module M00551, complete in this genome)]
1) Benzoate => (1R,6S)-1,6-Dihydroxycyclohexa-2,4-diene-1-carboxylate. Benzoate + NADH + H+ + Oxygen <=> (1R,6S)-1,6-Dihydroxycyclohexa-2,4-diene-1-carboxylate + NAD+ (R05621, EC 1.14.12.10). Catalysed by benzoate/toluate 1,2-dioxygenase subunit alpha: benA (HWI77_08280); benzoate/toluate 1,2-dioxygenase subunit beta: benB (HWI77_08285); benzoate/toluate 1,2-dioxygenase reductase component: HWI77_08290.
2) (1R,6S)-1,6-Dihydroxycyclohexa-2,4-diene-1-carboxylate => Catechol. (1R,6S)-1,6-Dihydroxycyclohexa-2,4-diene-1-carboxylate + NAD+ <=> Catechol + NADH + CO2 + H+ (R00813, EC 1.3.1.25). Catalysed by dihydroxycyclohexadiene carboxylate dehydrogenase: HWI77_08295.
3) New starting compound: Toluate => cis-1,2-Dihydroxy-4-methylcyclohexa-3,5-diene-1-carboxylate. Toluate + Oxygen + NADH + H+ <=> cis-1,2-Dihydroxy-4-methylcyclohexa-3,5-diene-1-carboxylate + NAD+ (R05290, EC 1.14.12.-). Catalysed by benzoate/toluate 1,2-dioxygenase subunit alpha: benA; benzoate/toluate 1,2-dioxygenase subunit beta: benB; benzoate/toluate 1,2-dioxygenase reductase component: HWI77_08290.
4) cis-1,2-Dihydroxy-4-methylcyclohexa-3,5-diene-1-carboxylate => 4-Methylcatechol. cis-1,2-Dihydroxy-4-methylcyclohexa-3,5-diene-1-carboxylate + NAD+ <=> 4-Methylcatechol + CO2 + NADH + H+ (R05292, EC 1.3.1.67). Catalysed by dihydroxycyclohexadiene carboxylate dehydrogenase: HWI77_08295.
5) New starting compound: o-Toluate => 1,2-Dihydroxy-6-methylcyclohexa-3,5-dienecarboxylate. o-Toluate + Oxygen + NADH + H+ <=> 1,2-Dihydroxy-6-methylcyclohexa-3,5-dienecarboxylate + NAD+ (R05428, EC 1.14.12.-). Catalysed by benzoate/toluate 1,2-dioxygenase subunit alpha: benA; benzoate/toluate 1,2-dioxygenase subunit beta: benB; benzoate/toluate 1,2-dioxygenase reductase component: HWI77_08290.
6) 1,2-Dihydroxy-6-methylcyclohexa-3,5-dienecarboxylate => 2,3-Dihydroxytoluene. 1,2-Dihydroxy-6-methylcyclohexa-3,5-dienecarboxylate + NAD+ <=> 2,3-Dihydroxytoluene + NADH + CO2 + H+ (R05314, EC 1.3.1.68). Catalysed by dihydroxycyclohexadiene carboxylate dehydrogenase: HWI77_08295.
7) New starting compound: m-Methylbenzoate => 1,6-Dihydroxy-5-methylcyclohexa-2,4-dienecarboxylate. m-Methylbenzoate + NADH + Oxygen + H+ <=> 1,6-Dihydroxy-5-methylcyclohexa-2,4-dienecarboxylate + NAD+ (R05665, EC 1.14.12.-). Catalysed by benzoate/toluate 1,2-dioxygenase subunit alpha: benA; benzoate/toluate 1,2-dioxygenase subunit beta: benB; benzoate/toluate 1,2-dioxygenase reductase component: HWI77_08290.
8) 1,6-Dihydroxy-5-methylcyclohexa-2,4-dienecarboxylate => 2,3-Dihydroxytoluene. 1,6-Dihydroxy-5-methylcyclohexa-2,4-dienecarboxylate + NAD+ <=> 2,3-Dihydroxytoluene + CO2 + NADH + H+ (R05309, EC 1.3.1.-). Catalysed by dihydroxycyclohexadiene carboxylate dehydrogenase: HWI77_08295.

[Further reactions]
Toluate => cis-1,2-Dihydroxy-4-methylcyclohexa-3,5-diene-1-carboxylate. Toluate + Oxygen + NADPH + H+ <=> cis-1,2-Dihydroxy-4-methylcyclohexa-3,5-diene-1-carboxylate + NADP+ (R05291, EC 1.14.12.-). Catalysed by benzoate/toluate 1,2-dioxygenase subunit alpha: benA; benzoate/toluate 1,2-dioxygenase subunit beta: benB; benzoate/toluate 1,2-dioxygenase reductase component: HWI77_08290.
cis-1,2-Dihydroxy-4-methylcyclohexa-3,5-diene-1-carboxylate => 4-Methylcatechol. cis-1,2-Dihydroxy-4-methylcyclohexa-3,5-diene-1-carboxylate + NADP+ <=> 4-Methylcatechol + CO2 + NADPH + H+ (R05293, EC 1.3.1.67). Catalysed by dihydroxycyclohexadiene carboxylate dehydrogenase: HWI77_08295.

[Modules complete in this genome]
Benzoate degradation, benzoate => catechol / methylbenzoate => methylcatechol (M00551)
